MapMan bin: 3 > 10 > 2
Species: Solanum tuberosum
Database: MapMan bin assignment (Mercator4 v7, UniTato)
Identifier: 3.10.2
Parent bin: 3 > 10
Child terms with annotated genes: 3 > 10 > 2 > 1 (1); 3 > 10 > 2 > 2 (1)

3 > 10 > 2 > 1 (1):
- Soltu.DM.01G023530

3 > 10 > 2 > 2 (1):
Soltu.DM.10G000450
